RNA polymerase - Phaeobacter bryozoorum
KEGG pathway pbrz03020
Organism: Phaeobacter bryozoorum (Prokaryotes > Bacteria > Alphaproteobacteria > Phaeobacter)
Projected from a reference pathway through KEGG orthologs, so not all of it need apply to this organism.
Only part of this genome's gene assignments is listed here.
Class: Genetic Information Processing > Transcription

## Genes
- rpoB (ACEQPH_03450): DNA-directed RNA polymerase subunit beta [K03043; EC 2.7.7.6]
- rpoC (ACEQPH_03455): DNA-directed RNA polymerase subunit beta' [K03046; EC 2.7.7.6]
- rpoZ (ACEQPH_03235): DNA-directed RNA polymerase subunit omega [K03060; EC 2.7.7.6]
